MapMan bin: Photosynthesis > photophosphorylation > photosystem II > photosynthetic acclimation > non-photochemical quenching (NPQ) > qE/qZ-type quenching > LhcSR-dependent machinery > light stress-responsive protein (LhcSR)
Species: Chlamydomonas reinhardtii
Database: MapMan bin assignment (PLAZA 5.0)
Identifier: 1.1.1.5.3.1.3.1
Parent bin: Photosynthesis > photophosphorylation > photosystem II > photosynthetic acclimation > non-photochemical quenching (NPQ) > qE/qZ-type quenching > LhcSR-dependent machinery

Genes assigned to this bin (3):
- CHLRE_08g365900v5 (uncharacterized protein)
- CHLRE_08g367400v5 (uncharacterized protein)
- CHLRE_08g367500v5 (uncharacterized protein)
